A KEGG organism pathway
Organism: Rhodovulum sulfidophilum (Prokaryotes > Bacteria > Alphaproteobacteria > Rhodovulum)
Projected from a reference pathway through KEGG orthologs, so not all of it need apply to this organism.

## Reaction sequence 1 (genes listed for only part of it)
(1) D-Glucose 1-phosphate => UDP-glucose. UTP + D-Glucose 1-phosphate <=> Diphosphate + UDP-glucose (R00289, EC 2.7.7.9). Catalysed by UTP--glucose-1-phosphate uridylyltransferase: NHU_01308, NHU_03991.
(2) UDP-glucose => Amylose. Reaction R00292. No gene is listed for this step.
(3) From the substrate of step 1: D-Glucose 1-phosphate => ADP-glucose. ATP + D-Glucose 1-phosphate <=> Diphosphate + ADP-glucose (R00948, EC 2.7.7.27). Catalysed by glucose-1-phosphate adenylyltransferase: glgC (NHU_01871).
(4) ADP-glucose => Amylose. ADP-glucose + Amylose <=> ADP + Amylose (R02421, EC 2.4.1.21). Catalysed by starch synthase: glgA (NHU_01872).
(5) Amylose <=> Starch (R02110, EC 2.4.1.18). Catalysed by 1,4-alpha-glucan branching enzyme: NHU_01870, NHU_02466.

## Reaction sequence 2
(1) Starch => D-Glucose 1-phosphate. Starch + Orthophosphate <=> Amylose + D-Glucose 1-phosphate (R02111, EC 2.4.1.1). Catalysed by glycogen phosphorylase: NHU_01869; 4-alpha-glucanotransferase: NHU_01874.
(2) D-Glucose 1-phosphate <=> D-Glucose 6-phosphate (R08639, EC 5.4.2.2). Catalysed by phosphoglucomutase: pgm (NHU_03227).

## Further reactions
- Starch => Maltodextrin. Starch + n H2O <=> (n+1) Maltodextrin (R11261, EC 3.2.1.68). Catalysed by isoamylase: NHU_01873.
- D-Glucose => D-Glucose 6-phosphate. ATP + D-Glucose <=> ADP + D-Glucose 6-phosphate (R00299, EC 2.7.1.2). Catalysed by glucokinase: NHU_01890.
- D-Glucose 6-phosphate <=> D-Fructose 6-phosphate (R00771, EC 5.3.1.9). Catalysed by glucose-6-phosphate isomerase: pgi (NHU_01460).
- Cellobiose => D-Glucose. Cellobiose + H2O <=> 2 D-Glucose (R00306, EC 3.2.1.21). Catalysed by beta-glucosidase: NHU_02602; beta-glucosidase: bglA (NHU_01891).
- Cellodextrin => Cellobiose + D-Glucose. Cellodextrin + (n-2) H2O <=> (n-2) D-Glucose + Cellobiose (R02887, EC 3.2.1.21). Catalysed by beta-glucosidase: NHU_02602; beta-glucosidase: bglA.
- Starch => D-Glucose. Starch + H2O <=> D-Glucose + Starch (R01790, EC 3.2.1.3). Catalysed by glucoamylase: NHU_02604.
- Maltose => D-Glucose. Maltose + H2O <=> 2 D-Glucose (R00028, EC 3.2.1.20). Catalysed by alpha-glucosidase: NHU_01896.
- Maltose => D-Glucose + Amylose. Amylose + n D-Glucose <=> n Maltose (R05196, EC 2.4.1.25). Catalysed by 4-alpha-glucanotransferase: NHU_01874.
- Dextrin => D-Glucose. Dextrin + H2O <=> D-Glucose + Dextrin (R01791, EC 3.2.1.3). Catalysed by glucoamylase: NHU_02604.
- Sucrose => D-Glucose + D-Fructose. Sucrose + H2O <=> D-Fructose + D-Glucose (R00801, EC 3.2.1.20). Catalysed by alpha-glucosidase: NHU_01896.
- D-Fructose => D-Fructose 6-phosphate. ATP + D-Fructose <=> ADP + D-Fructose 6-phosphate (R00760, EC 2.7.1.4). Catalysed by fructokinase: NHU_03099.
- Sucrose <=> D-Fructose + D-Glucose 1-phosphate. Sucrose + Orthophosphate <=> D-Fructose + D-Glucose 1-phosphate (R00803, EC 2.4.1.7). Catalysed by sucrose phosphorylase: NHU_00525.
- beta-D-Glucoside => D-Glucose. beta-D-Glucoside + H2O <=> D-Glucose + ROH (R03527, EC 3.2.1.21). Catalysed by beta-glucosidase: NHU_02602; beta-glucosidase: bglA.

This pathway is Starch and sucrose metabolism - Rhodovulum sulfidophilum.
KEGG pathway rsu00500
Class: Metabolism > Carbohydrate metabolism

## Modules complete in this genome
- Glycogen biosynthesis, glucose-1P => glycogen/starch (M00854)
